Organism: Billgrantia endophytica. Proteins placed by automatic annotation (unreviewed entries).

Sub-pathway: glutathione from L-cysteine and L-glutamate
Step 1 of 2: glutamate--cysteine ligase (EC 6.3.2.2). Genes: gshA (C1H69_17530, A0A2N7TYY9)
  L-cysteine + L-glutamate + ATP = gamma-L-glutamyl-L-cysteine + ADP + phosphate + H(+) [RHEA:13285]
Step 2 of 2: glutathione synthase (EC 6.3.2.3). Genes: gshB (C1H69_12430, A0A2N7U2Z3)
  gamma-L-glutamyl-L-cysteine + glycine + ATP = glutathione + ADP + phosphate + H(+) [RHEA:13557]

Pathway: glutathione biosynthesis (sulfur metabolism) in Billgrantia endophytica.
